Folate biosynthesis - Haemophilus aegyptius
KEGG pathway haeg00790
Organism: Haemophilus aegyptius (Prokaryotes > Bacteria > other Gammaproteobacteria > Haemophilus)
The steps and any description are KEGG's general ones. This genome's genes are matched to them by orthology.
Class: Metabolism > Metabolism of cofactors and vitamins

Tetrahydrofolate biosynthesis, GTP => THF (module M00126, complete in this genome):
1) GTP => Formamidopyrimidine nucleoside triphosphate. GTP + H2O <=> Formamidopyrimidine nucleoside triphosphate (R00428, EC 3.5.4.16). Catalysed by GTP cyclohydrolase IA: folE (NCTC8502_01658).
2) Formamidopyrimidine nucleoside triphosphate => 2,5-Diaminopyrimidine nucleoside triphosphate. Formamidopyrimidine nucleoside triphosphate + H2O <=> 2,5-Diaminopyrimidine nucleoside triphosphate + Formate (R05046, EC 3.5.4.16). Catalysed by GTP cyclohydrolase IA: folE.
3) 2,5-Diaminopyrimidine nucleoside triphosphate <=> 2,5-Diamino-6-(5'-triphosphoryl-3',4'-trihydroxy-2'-oxopentyl)-amino-4-oxopyrimidine (R05048, EC 3.5.4.16). Catalysed by GTP cyclohydrolase IA: folE.
4) 2,5-Diamino-6-(5'-triphosphoryl-3',4'-trihydroxy-2'-oxopentyl)-amino-4-oxopyrimidine => 7,8-Dihydroneopterin 3'-triphosphate. 7,8-Dihydroneopterin 3'-triphosphate + H2O <=> 2,5-Diamino-6-(5'-triphosphoryl-3',4'-trihydroxy-2'-oxopentyl)-amino-4-oxopyrimidine (R04639, EC 3.5.4.16). Catalysed by GTP cyclohydrolase IA: folE.
5) 7,8-Dihydroneopterin 3'-triphosphate => Dihydroneopterin phosphate. 7,8-Dihydroneopterin 3'-triphosphate + H2O <=> Dihydroneopterin phosphate + Diphosphate (R04638, EC 3.6.1.67). Catalysed by dihydroneopterin triphosphate diphosphatase: nudB (NCTC8502_00907).
6) Dihydroneopterin phosphate => 7,8-Dihydroneopterin. Reaction R04621. No gene is listed for this step.
7) 7,8-Dihydroneopterin => 6-(Hydroxymethyl)-7,8-dihydropterin. 7,8-Dihydroneopterin <=> Glycolaldehyde + 6-(Hydroxymethyl)-7,8-dihydropterin (R03504, EC 4.1.2.25). Catalysed by 7,8-dihydroneopterin aldolase/epimerase/oxygenase: folB (NCTC8502_00960).
8) 6-(Hydroxymethyl)-7,8-dihydropterin => 6-Hydroxymethyl-7,8-dihydropterin diphosphate. ATP + 6-(Hydroxymethyl)-7,8-dihydropterin <=> AMP + 6-Hydroxymethyl-7,8-dihydropterin diphosphate (R03503, EC 2.7.6.3). Catalysed by 2-amino-4-hydroxy-6-hydroxymethyldihydropteridine diphosphokinase: folK (NCTC8502_01992).
9) From the product of step 7: 6-(Hydroxymethyl)-7,8-dihydropterin => Dihydropteroate. 6-(Hydroxymethyl)-7,8-dihydropterin + 4-Aminobenzoate <=> Dihydropteroate + H2O (R03066, EC 2.5.1.15). Catalysed by dihydropteroate synthase: folP (NCTC8502_01675).
10) From the product of step 8: 6-Hydroxymethyl-7,8-dihydropterin diphosphate => Dihydropteroate. 6-Hydroxymethyl-7,8-dihydropterin diphosphate + 4-Aminobenzoate <=> Diphosphate + Dihydropteroate (R03067, EC 2.5.1.15). Catalysed by dihydropteroate synthase: folP.
11) Dihydropteroate => Dihydrofolate. ATP + Dihydropteroate + L-Glutamate <=> ADP + Orthophosphate + Dihydrofolate (R02237, EC 6.3.2.12, 6.3.2.17). Catalysed by dihydrofolate synthase / folylpolyglutamate synthase: folC (NCTC8502_01774).
12) Dihydrofolate <=> Tetrahydrofolate. Tetrahydrofolate + NAD+ <=> Dihydrofolate + NADH + H+ (R00936, EC 1.5.1.3). Catalysed by dihydrofolate reductase: folA (NCTC8502_00102). Alternatively: Tetrahydrofolate + NADP+ <=> Dihydrofolate + NADPH + H+ (R00939, EC 1.5.1.3). Catalysed by dihydrofolate reductase: folA.

PreQ1 biosynthesis, GTP => 7-Aminomethyl-7-deazaguanine (module M00988, complete in this genome):
1) GTP => Formamidopyrimidine nucleoside triphosphate. Reaction R00428 (folE), as in step 1 of module M00126.
2) Formamidopyrimidine nucleoside triphosphate => 2,5-Diaminopyrimidine nucleoside triphosphate. Reaction R05046 (folE), as in step 2 of module M00126.
3) 2,5-Diaminopyrimidine nucleoside triphosphate => 2,5-Diamino-6-(5'-triphosphoryl-3',4'-trihydroxy-2'-oxopentyl)-amino-4-oxopyrimidine. Reaction R05048 (folE), as in step 3 of module M00126.
4) 2,5-Diamino-6-(5'-triphosphoryl-3',4'-trihydroxy-2'-oxopentyl)-amino-4-oxopyrimidine => 7,8-Dihydroneopterin 3'-triphosphate. Reaction R04639 (folE), as in step 4 of module M00126.
5) 7,8-Dihydroneopterin 3'-triphosphate => 6-Carboxy-5,6,7,8-tetrahydropterin. 7,8-Dihydroneopterin 3'-triphosphate + H2O <=> 6-Carboxy-5,6,7,8-tetrahydropterin + Acetaldehyde + Triphosphate (R09959, EC 4.1.2.50). Catalysed by 6-pyruvoyltetrahydropterin/6-carboxytetrahydropterin synthase: queD (NCTC8502_01316).
6) 6-Carboxy-5,6,7,8-tetrahydropterin => 7-Carboxy-7-carbaguanine. 6-Carboxy-5,6,7,8-tetrahydropterin <=> 7-Carboxy-7-carbaguanine + Ammonia (R10002, EC 4.3.99.3). Catalysed by 7-carboxy-7-deazaguanine synthase: queE (NCTC8502_01315).
7) 7-Carboxy-7-carbaguanine => 7-Cyano-7-carbaguanine. 2 ATP + Ammonia + 7-Carboxy-7-carbaguanine <=> 2 AMP + 2 Diphosphate + 7-Cyano-7-carbaguanine (R09978, EC 6.3.4.20). Catalysed by 7-cyano-7-deazaguanine synthase: queC (NCTC8502_01317).
8) 7-Cyano-7-carbaguanine => 7-Aminomethyl-7-carbaguanine. 7-Aminomethyl-7-carbaguanine + 2 NADP+ <=> 7-Cyano-7-carbaguanine + 2 NADPH + 2 H+ (R07605, EC 1.7.1.13). Catalysed by 7-cyano-7-deazaguanine reductase: queF (NCTC8502_01718).

Molybdenum cofactor biosynthesis, GTP => molybdenum cofactor (module M00880, partly present):
1) GTP => (8S)-3',8-Cyclo-7,8-dihydroguanosine 5'-triphosphate. Reaction R09394. No gene is listed for this step.
2) (8S)-3',8-Cyclo-7,8-dihydroguanosine 5'-triphosphate => Precursor Z. (8S)-3',8-Cyclo-7,8-dihydroguanosine 5'-triphosphate + H2O <=> Precursor Z + Diphosphate (R11372, EC 4.6.1.17). Catalysed by cyclic pyranopterin monophosphate synthase: moaC (NCTC8502_01843).
3) Precursor Z => Molybdopterin. Precursor Z + 2 Thiocarboxy-[sulfur-carrier protein] <=> Molybdopterin + 2 Sulfur-carrier protein (R09395, EC 2.8.1.12). Catalysed by molybdopterin synthase catalytic subunit: moaE (NCTC8502_01841).
4) Molybdopterin => Adenylated molybdopterin. ATP + Molybdopterin <=> Diphosphate + Adenylated molybdopterin (R09726, EC 2.7.7.75). Catalysed by molybdopterin adenylyltransferase: mog (NCTC8502_00883).
5) Adenylated molybdopterin => Molybdoenzyme molybdenum cofactor. Adenylated molybdopterin + Molybdate <=> Molybdoenzyme molybdenum cofactor + AMP + H2O (R09735, EC 2.10.1.1). Catalysed by molybdopterin molybdotransferase: moeA (NCTC8502_01659).

Further reactions:
  GTP => 2,5-Diamino-6-(5-phospho-D-ribosylamino)pyrimidin-4(3H)-one. GTP + 4 H2O <=> Formate + 2,5-Diamino-6-(5-phospho-D-ribosylamino)pyrimidin-4(3H)-one + 2 Orthophosphate (R00425, EC 3.5.4.25). Catalysed by GTP cyclohydrolase II: ribA (NCTC8502_01028).
  7,8-Dihydroneopterin 3'-triphosphate => 6-Pyruvoyltetrahydropterin. 7,8-Dihydroneopterin 3'-triphosphate <=> 6-Pyruvoyltetrahydropterin + Triphosphate (R04286, EC 4.2.3.12). Catalysed by 6-pyruvoyltetrahydropterin/6-carboxytetrahydropterin synthase: queD.
  7,8-Dihydroneopterin => 7,8-Dihydroxanthopterin. 7,8-Dihydroneopterin + Oxygen <=> 7,8-Dihydroxanthopterin + Formate + Glycolaldehyde (R11037, EC 1.13.11.81). Catalysed by 7,8-dihydroneopterin aldolase/epimerase/oxygenase: folB.
  7,8-Dihydroneopterin <=> 7,8-Dihydromonapterin (R11073, EC 5.1.99.8). Catalysed by 7,8-dihydroneopterin aldolase/epimerase/oxygenase: folB.
  Dihydrofolate <=> Folate. Dihydrofolate + NAD+ <=> Folate + NADH + H+ (R02235, EC 1.5.1.3). Catalysed by dihydrofolate reductase: folA.
  Folate => Tetrahydrofolate. Tetrahydrofolate + 2 NAD+ <=> Folate + 2 NADH + 2 H+ (R00937, EC 1.5.1.3). Catalysed by dihydrofolate reductase: folA.
  Tetrahydrofolate <=> THF-L-glutamate. ATP + Tetrahydrofolate + L-Glutamate <=> ADP + Orthophosphate + THF-L-glutamate (R00942, EC 6.3.2.17). Catalysed by dihydrofolate synthase / folylpolyglutamate synthase: folC.
  Folate => Tetrahydrofolate. Tetrahydrofolate + 2 NADP+ <=> Folate + 2 NADPH + 2 H+ (R00940, EC 1.5.1.3). Catalysed by dihydrofolate reductase: folA.
  Dihydrofolate <=> Folate. Dihydrofolate + NADP+ <=> Folate + NADPH + H+ (R02236, EC 1.5.1.3). Catalysed by dihydrofolate reductase: folA.
  7,8-Dihydrobiopterin => Tetrahydrobiopterin. Tetrahydrobiopterin + NADP+ <=> 7,8-Dihydrobiopterin + NADPH + H+ (R11765, EC 1.5.1.3). Catalysed by dihydrofolate reductase: folA.
  Molybdoenzyme molybdenum cofactor => Guanylyl molybdenum cofactor. Molybdoenzyme molybdenum cofactor + GTP <=> Guanylyl molybdenum cofactor + Diphosphate (R11581, EC 2.7.7.77). Catalysed by molybdenum cofactor guanylyltransferase: mobA (NCTC8502_00161).
  Chorismate => 4-Amino-4-deoxychorismate. Chorismate + L-Glutamine <=> 4-Amino-4-deoxychorismate + L-Glutamate (R01716, EC 2.6.1.85). Catalysed by para-aminobenzoate synthetase component II: trpG_1 (NCTC8502_01299); para-aminobenzoate synthetase component I: pabB (NCTC8502_01298).
  4-Amino-4-deoxychorismate => 4-Aminobenzoate. 4-Amino-4-deoxychorismate <=> 4-Aminobenzoate + Pyruvate (R05553, EC 4.1.3.38). Catalysed by 4-amino-4-deoxychorismate lyase: NCTC8502_01297.
  THF-polyglutamate <=> THF-polyglutamate. ATP + THF-polyglutamate(n) + L-Glutamate <=> ADP + Orthophosphate + THF-polyglutamate(n+1) (R04241, EC 6.3.2.17). Catalysed by dihydrofolate synthase / folylpolyglutamate synthase: folC.

Modules complete in this genome:
  Tetrahydrofolate biosynthesis, GTP => THF (M00126)
  PreQ1 biosynthesis, GTP => 7-Aminomethyl-7-deazaguanine (M00988)
